Chondroitin sulfate biosynthesis in Piliocolobus tephrosceles

Class: Glycan metabolism. Proteins placed by automatic annotation (unreviewed entries).

Member: protein xylosyltransferase (EC 2.4.2.26). Genes: XYLT1 (A0A8C9HT89), XYLT2 (A0A8C9IQZ6)
  L-seryl-[protein] + UDP-alpha-D-xylose = 3-O-(beta-D-xylosyl)-L-seryl-[protein] + UDP + H(+) [RHEA:50192]
